Peptidoglycan biosynthesis in Streptomyces griseoloalbus

Class: Cell wall biogenesis. Proteins placed by automatic annotation (unreviewed entries).

Member: D-alanine--D-alanine ligase (EC 6.3.2.4). Genes: ddl (FHS32_004214, A0A7W8BS50)
  2 D-alanine + ATP = D-alanyl-D-alanine + ADP + phosphate + H(+) [RHEA:11224]
Member: UDP-N-acetylmuramate dehydrogenase (EC 1.3.1.98). Genes: murB (FHS32_000796, A0A7W8F5M2)
  UDP-N-acetyl-alpha-D-muramate + NADP(+) = UDP-N-acetyl-3-O-(1-carboxyvinyl)-alpha-D-glucosamine + NADPH + H(+) [RHEA:12248]
Member: UDP-N-acetylmuramoyl-L-alanine--D-glutamate ligase (EC 6.3.2.9). Genes: murD (FHS32_003414, A0A7W8BRC2)
  UDP-N-acetyl-alpha-D-muramoyl-L-alanine + D-glutamate + ATP = UDP-N-acetyl-alpha-D-muramoyl-L-alanyl-D-glutamate + ADP + phosphate + H(+) [RHEA:16429]
Member: UDP-N-acetylglucosamine 1-carboxyvinyltransferase (EC 2.5.1.7). Genes: murA (FHS32_000053, A0A7W8BJ71)
  phosphoenolpyruvate + UDP-N-acetyl-alpha-D-glucosamine = UDP-N-acetyl-3-O-(1-carboxyvinyl)-alpha-D-glucosamine + phosphate [RHEA:18681]
Member: UDP-N-acetylmuramate--L-alanine ligase (EC 6.3.2.8). Genes: murC (FHS32_001396, A0A7W8BND3)
  UDP-N-acetyl-alpha-D-muramate + L-alanine + ATP = UDP-N-acetyl-alpha-D-muramoyl-L-alanine + ADP + phosphate + H(+) [RHEA:23372]
Member: UDP-N-acetylmuramoyl-L-alanyl-D-glutamate--2,6-diaminopimelate ligase (EC 6.3.2.13). Genes: murE (FHS32_003411, A0A7W8BNI3)
  UDP-N-acetyl-alpha-D-muramoyl-L-alanyl-D-glutamate + meso-2,6-diaminopimelate + ATP = UDP-N-acetyl-alpha-D-muramoyl-L-alanyl-gamma-D-glutamyl-meso-2,6-diaminopimelate + ADP + phosphate + H(+) [RHEA:23676]
Member: UDP-N-acetylmuramoyl-tripeptide--D-alanyl-D-alanine ligase (EC 6.3.2.10). Genes: murF (FHS32_003412, A0A7W8BQM1)
  D-alanyl-D-alanine + UDP-N-acetyl-alpha-D-muramoyl-L-alanyl-gamma-D-glutamyl-meso-2,6-diaminopimelate + ATP = UDP-N-acetyl-alpha-D-muramoyl-L-alanyl-gamma-D-glutamyl-meso-2,6-diaminopimeloyl-D-alanyl-D-alanine + ADP + phosphate + H(+) [RHEA:28374]
Member: phospho-N-acetylmuramoyl-pentapeptide-transferase (EC 2.7.8.13). Genes: mraY (FHS32_003413, A0A7W8BPP0)
  UDP-N-acetyl-alpha-D-muramoyl-L-alanyl-gamma-D-glutamyl-meso-2,6-diaminopimeloyl-D-alanyl-D-alanine + di-trans,octa-cis-undecaprenyl phosphate = di-trans,octa-cis-undecaprenyl diphospho-N-acetyl-alpha-D-muramoyl-L-alanyl-D-glutamyl-meso-2,6-diaminopimeloyl-D-alanyl-D-alanine + UMP [RHEA:28386]
Member: undecaprenyldiphospho-muramoylpentapeptide beta-N-acetylglucosaminyltransferase (EC 2.4.1.227). Genes: murG (FHS32_003416, A0A7W8BNR6)
  di-trans,octa-cis-undecaprenyl diphospho-N-acetyl-alpha-D-muramoyl-L-alanyl-D-glutamyl-meso-2,6-diaminopimeloyl-D-alanyl-D-alanine + UDP-N-acetyl-alpha-D-glucosamine = di-trans,octa-cis-undecaprenyl diphospho-[N-acetyl-alpha-D-glucosaminyl-(1->4)]-N-acetyl-alpha-D-muramoyl-L-alanyl-D-glutamyl-meso-2,6-diaminopimeloyl-D-alanyl-D-alanine + UDP + H(+) [RHEA:31227]
Member: lipid II isoglutaminyl synthase (glutamine-hydrolyzing) (EC 6.3.5.13); glutaminase (EC 3.5.1.2). Genes: gatD (FHS32_002149, A0A7W8F7X7)
  beta-D-GlcNAc-(1->4)-Mur2Ac(oyl-L-Ala-gamma-D-Glu-L-Lys-D-Ala-D-Ala)-di-trans,octa-cis-undecaprenyl diphosphate + L-glutamine + ATP + H2O = beta-D-GlcNAc-(1->4)-Mur2Ac(oyl-L-Ala-D-isoglutaminyl-L-Lys-D-Ala-D-Ala)-di-trans,octa-cis-undecaprenyl diphosphate + L-glutamate + ADP + phosphate + H(+) [RHEA:57928]
  L-glutamine + H2O = L-glutamate + NH4(+) [RHEA:15889]
Member: lipid II isoglutaminyl synthase (glutamine-hydrolyzing) (EC 6.3.5.13). Genes: murT (FHS32_002148, A0A7W8F9I2)
  beta-D-GlcNAc-(1->4)-Mur2Ac(oyl-L-Ala-gamma-D-Glu-L-Lys-D-Ala-D-Ala)-di-trans,octa-cis-undecaprenyl diphosphate + L-glutamine + ATP + H2O = beta-D-GlcNAc-(1->4)-Mur2Ac(oyl-L-Ala-D-isoglutaminyl-L-Lys-D-Ala-D-Ala)-di-trans,octa-cis-undecaprenyl diphosphate + L-glutamate + ADP + phosphate + H(+) [RHEA:57928]
  beta-D-GlcNAc-(1->4)-Mur2Ac(oyl-L-Ala-gamma-D-Glu-L-Lys-D-Ala-D-Ala)-di-trans,octa-cis-undecaprenyl diphosphate + ATP = beta-D-GlcNAc-(1->4)-Mur2Ac(oyl-L-Ala-gamma-D-O-P-Glu-L-Lys-D-Ala-D-Ala)-di-trans,octa-cis-undecaprenyl diphosphate + ADP [RHEA:59488]
  beta-D-GlcNAc-(1->4)-Mur2Ac(oyl-L-Ala-gamma-D-O-P-Glu-L-Lys-D-Ala-D-Ala)-di-trans,octa-cis-undecaprenyl diphosphate + NH4(+) = beta-D-GlcNAc-(1->4)-Mur2Ac(oyl-L-Ala-D-isoglutaminyl-L-Lys-D-Ala-D-Ala)-di-trans,octa-cis-undecaprenyl diphosphate + phosphate + H(+) [RHEA:57932]
Other members. Genes: FHS32_000994 (A0A7W8BJ36), FHS32_001059 (A0A7W8BL39), FHS32_003347 (A0A7W8BNE1), FHS32_004092 (A0A7W8BPT2), FHS32_004091 (A0A7W8BR84), FHS32_002707 (A0A7W8F7D6), FHS32_005985 (A0A7W8FCC0)
